# RrC3673_p2 targets

Organism: Raphanus raphanistrum
Source: PlantRegMap
Method: promoter scan with the factor's binding motif, no further support

Genes with the motif in their promoter (495):
RrC37_p9, RrC852_p6, RrC1984_p4, RrC6151_p1, RrC2743_p1, RrC731_p5, RrC2227_p2, RrC1815_p5, RrC167_p10, RrC1945_p1, RrC23439_p1, RrC26366_p1, RrC8602_p1, RrC968_p6, RrC614_p8, RrC9557_p2, RrC15618_p1, RrC12848_p1, RrC666_p4, RrC1253_p1, RrC26936_p1, RrC1332_p2, RrC20582_p2, RrC20136_p1, RrC24424_p1,
RrC679_p1, RrC15807_p1, RrC942_p4, RrC23622_p1, RrC14761_p2, RrC14482_p1, RrC2214_p2, RrC9076_p2, RrC2864_p1, RrC7000_p2, RrC2123_p1, RrC1120_p4, RrC507_p2, RrC5543_p2, RrC4344_p3, RrC3345_p1, RrC7201_p3, RrC87_p5, RrC9164_p1, RrC842_p6, RrC3121_p2, RrC5397_p1, RrC23667_p1, RrC22873_p1, RrC1319_p4,
RrC2417_p4, RrC3407_p4, RrC12050_p1, RrC11935_p2, RrC1890_p2, RrC146_p3, RrC900_p8, RrC8392_p1, RrC19139_p1, RrC7979_p2, RrC18408_p1, RrC3732_p2, RrC242_p4, RrC18540_p1, RrC16231_p1, RrC4869_p1, RrC2179_p6, RrC3438_p4, RrC1863_p4, RrC1051_p4, RrC6268_p2, RrC1427_p1, RrC9706_p2, RrC1625_p1, RrC4584_p1,
RrC1085_p4, RrC18814_p1, RrC11114_p1, RrC2010_p1, RrC13177_p1, RrC11241_p1, RrC1309_p3, RrC7956_p1, RrC641_p2, RrC149_p10, RrC16426_p1, RrC2181_p4, RrC6422_p2, RrC10785_p3, RrC9231_p1, RrC3121_p3, RrC4708_p1, RrC7022_p1, RrC10130_p1, RrC9986_p2, RrC3080_p1, RrC16654_p1, RrC392_p6, RrC4917_p1, RrC1320_p1,
RrC2227_p1, RrC4761_p3, RrC21610_p1, RrC308_p4, RrC14743_p1, RrC15229_p1, RrC27557_p1, RrC4555_p4, RrC2526_p4, RrC18015_p1, RrC20628_p1, RrC3775_p4, RrC2651_p3, RrC6044_p2, RrC4336_p4, RrC4836_p1, RrC349_p2, RrC8843_p1, RrC2041_p3, RrC5839_p1, RrC1967_p2, RrC4859_p1, RrC362_p5, RrC36449_p1, RrC5913_p2,
RrC5877_p1, RrC817_p4, RrC7356_p2, RrC1527_p1, RrC12909_p1, RrC14262_p1, RrC6796_p2, RrC32200_p1, RrC24215_p1, RrC129_p1, RrC43_p1, RrC5051_p1, RrC2518_p1, RrC14514_p1, RrC30886_p1, RrC10847_p3, RrC10685_p1, RrC23137_p1, RrC1189_p1, RrC63_p1, RrC700_p2, RrC5059_p1, RrC2562_p3, RrC751_p2, RrC14530_p1,
RrC2436_p1, RrC5627_p3, RrC6002_p2, RrC6669_p2, RrC6074_p3, RrC12405_p1, RrC842_p4, RrC116_p10, RrC9673_p2, RrC2756_p5, RrC2539_p5, RrC700_p3, RrC315_p3, RrC5887_p1, RrC9010_p1, RrC17228_p1, RrC3948_p1, RrC9850_p2, RrC393_p3, RrC3674_p3, RrC1540_p2, RrC58_p9, RrC6988_p1, RrC24740_p1, RrC14130_p1,
RrC218_p9, RrC4011_p1, RrC5255_p1, RrC16505_p1, RrC6549_p2, RrC2409_p3, RrC4779_p1, RrC6319_p1, RrC1952_p2, RrC27732_p1, RrC15929_p1, RrC530_p6, RrC1991_p4, RrC12249_p1, RrC13608_p1, RrC10560_p1, RrC4882_p2, RrC7604_p1, RrC1306_p3, RrC4289_p3, RrC13470_p2, RrC39720_p1, RrC89_p6, RrC812_p3, RrC18161_p1,
RrC1295_p3, RrC2112_p5, RrC2906_p3, RrC74_p1, RrC43_p13, RrC17088_p1, RrC10760_p1, RrC13913_p1, RrC9459_p1, RrC21430_p1, RrC726_p5, RrC4397_p2, RrC3774_p1, RrC2471_p4, RrC6455_p2, RrC1049_p4, RrC382_p9, RrC2814_p1, RrC4740_p2, RrC4882_p1, RrC752_p5, RrC1284_p6, RrC4391_p3, RrC5018_p3, RrC745_p6,
RrC2559_p3, RrC3351_p1, RrC4538_p3, RrC1989_p1, RrC6409_p3, RrC522_p8, RrC1916_p3, RrC12462_p1, RrC9917_p1, RrC2721_p4, RrC314_p5, RrC8524_p1, RrC12862_p2, RrC5553_p1, RrC12297_p1, RrC2893_p1, RrC1548_p2, RrC576_p1, RrC4514_p1, RrC11039_p2, RrC8331_p2, RrC12375_p1, RrC4270_p3, RrC13327_p1, RrC33679_p1,
RrC1662_p3, RrC2555_p1, RrC1005_p2, RrC9004_p1, RrC1437_p3, RrC1992_p2, RrC26761_p1, RrC28619_p1, RrC9492_p2, RrC4304_p2, RrC6008_p2, RrC4915_p2, RrC2235_p3, RrC502_p5, RrC2421_p2, RrC10723_p1, RrC908_p3, RrC4543_p2, RrC7180_p1, RrC30650_p1, RrC1429_p1, RrC11625_p1, RrC15406_p1, RrC6458_p2, RrC36215_p1,
RrC18458_p2, RrC2595_p2, RrC9845_p1, RrC20249_p1, RrC8075_p3, RrC11899_p1, RrC968_p5, RrC365_p6, RrC1846_p2, RrC916_p1, RrC10145_p1, RrC8649_p2, RrC19291_p1, RrC19357_p1, RrC11351_p1, RrC120_p12, RrC33281_p1, RrC3166_p4, RrC15200_p1, RrC12467_p1, RrC11868_p1, RrC570_p5, RrC3994_p2, RrC16584_p1, RrC6325_p2,
RrC12456_p1, RrC416_p9, RrC16027_p1, RrC1428_p3, RrC19653_p1, RrC6415_p1, RrC12488_p1, RrC2020_p1, RrC11089_p2, RrC43_p4, RrC2064_p4, RrC174_p1, RrC7858_p2, RrC2931_p4, RrC26882_p1, RrC20449_p2, RrC11715_p2, RrC6700_p1, RrC4998_p1, RrC27119_p1, RrC324_p7, RrC10043_p2, RrC239_p6, RrC1949_p4, RrC3702_p2,
RrC1364_p4, RrC20500_p1, RrC9051_p2, RrC3284_p2, RrC3460_p1, RrC4886_p3, RrC606_p10, RrC4289_p2, RrC13916_p2, RrC53410_p1, RrC214_p6, RrC5022_p1, RrC16299_p1, RrC3206_p2, RrC9799_p3, RrC6699_p2, RrC8415_p1, RrC6480_p3, RrC5372_p1, RrC2941_p1, RrC34928_p1, RrC4455_p3, RrC3311_p1, RrC13263_p1, RrC3090_p3,
RrC12595_p1, RrC1602_p1, RrC4100_p1, RrC4220_p2, RrC9136_p1, RrC12378_p1, RrC388_p1, RrC1560_p1, RrC644_p5, RrC25490_p1, RrC6684_p1, RrC1451_p4, RrC7712_p3, RrC436_p8, RrC19678_p1, RrC10521_p3, RrC10210_p1, RrC6604_p2, RrC900_p7, RrC717_p2, RrC683_p3, RrC16723_p1, RrC9769_p1, RrC9968_p1, RrC529_p1,
RrC5899_p3, RrC28949_p1, RrC9489_p1, RrC250_p2, RrC4665_p5, RrC3328_p1, RrC5141_p1, RrC41573_p1, RrC7965_p2, RrC4431_p4, RrC1830_p2, RrC23061_p2, RrC4040_p2, RrC6631_p1, RrC5751_p2, RrC9526_p1, RrC12014_p1, RrC5695_p1, RrC9850_p1, RrC35441_p1, RrC752_p6, RrC1516_p3, RrC2332_p1, RrC2691_p3, RrC6636_p1,
RrC1591_p2, RrC15007_p2, RrC882_p3, RrC18664_p1, RrC1277_p2, RrC3135_p1, RrC391_p5, RrC19316_p1, RrC42_p1, RrC4768_p4, RrC4671_p1, RrC9643_p1, RrC40181_p1, RrC5323_p3, RrC199_p8, RrC5286_p1, RrC16193_p2, RrC17004_p1, RrC17419_p1, RrC6900_p1, RrC22120_p1, RrC4290_p1, RrC5255_p2, RrC1459_p5, RrC43_p3,
RrC603_p6, RrC12578_p1, RrC10720_p1, RrC740_p2, RrC4693_p2, RrC6616_p1, RrC21688_p1, RrC8173_p1, RrC7169_p2, RrC6332_p2, RrC9191_p1, RrC5632_p1, RrC20543_p1, RrC19435_p2, RrC3013_p3, RrC29751_p1, RrC4798_p1, RrC10957_p3, RrC2100_p1, RrC4706_p1, RrC4409_p1, RrC762_p1, RrC457_p6, RrC987_p6, RrC1521_p1,
RrC2650_p4, RrC6114_p4, RrC1721_p1, RrC1132_p6, RrC2879_p4, RrC1727_p2, RrC11491_p1, RrC7726_p1, RrC5633_p2, RrC9125_p2, RrC6353_p2, RrC9352_p1, RrC17114_p1, RrC31556_p1, RrC9124_p2, RrC14591_p1, RrC13179_p1, RrC9517_p1, RrC471_p2, RrC5604_p1, RrC457_p5, RrC5239_p1, RrC5005_p1, RrC7190_p2, RrC354_p7,
RrC40645_p1, RrC2759_p3, RrC12176_p1, RrC6322_p1, RrC15312_p1, RrC25641_p1, RrC4423_p2, RrC1505_p6, RrC1847_p2, RrC299_p6, RrC4730_p1, RrC21758_p1, RrC19013_p1, RrC5362_p2, RrC955_p2, RrC1992_p1, RrC2397_p4, RrC12660_p1, RrC3876_p2, RrC9929_p2
